AGORA2 Clostridium celatum DSM 1785: Butanoate metabolism
Organism: Clostridium celatum DSM 1785
7 reactions and 4 genes.

1. acyl-CoA dehydrogenase (butanoyl-CoA) (ACOAD1i)
   crotonoyl-CoA(4-) + proton + Nicotinamide adenine dinucleotide - reduced → Butanoyl-CoA + Nicotinamide adenine dinucleotide  (cytosol)
   Genes: g.32222.CDS.294

2. Conversion of crotonoyl-CoA to butyryl-CoA by Bcd-Etf complex (BTCOADH)
   crotonoyl-CoA(4-) + Oxidized ferredoxin + 2 proton + 2 Nicotinamide adenine dinucleotide - reduced ⇌ Butanoyl-CoA + Reduced ferredoxin + 2 Nicotinamide adenine dinucleotide  (cytosol)

3. Phosphate butyryltransferase (EC 2.3.1.19) (PBUTT)
   Butanoyl-CoA + hydrogenphosphate ⇌ Butanoyl phosphate + Coenzyme A  (cytosol)
   Genes: g.32222.CDS.194

4. Butyrate kinase, reversible (BUTKr), EC 2.7.2.7
   ATP + Butyrate ⇌ ADP + Butanoyl phosphate  (cytosol)
   Genes: g.32222.CDS.76

5. Ferredoxin:NAD oxidoreductase, generating a proton motive force (FDNADOX_H), EC 1.18.1.3
   Reduced ferredoxin [cytosol] + Nicotinamide adenine dinucleotide [cytosol] ⇌ Oxidized ferredoxin [cytosol] + proton [extracellular space] + Nicotinamide adenine dinucleotide - reduced [cytosol]

6. acetoacetyl-CoA reductase reversible (PHPB2i)
   Acetoacetyl-CoA + proton + Nicotinamide adenine dinucleotide phosphate - reduced → (S)-3-hydroxybutanoyl-CoA(4-) + Nicotinamide adenine dinucleotide phosphate  (cytosol)
   Genes: ((g.32222.CDS.760)) or ((g.32222.CDS.760))

7. (S)-3-Hydroxybutanoyl-coa[c] 3-epimerase (3HBCOAE), EC 5.1.2.3
   (S)-3-hydroxybutanoyl-CoA(4-) ⇌ (R)-3-hydroxybutanoyl-CoA(4-)  (cytosol)

Genes: g.32222.CDS.294, g.32222.CDS.76, g.32222.CDS.194, g.32222.CDS.760